MapMan bin: Lipid metabolism > fatty acid biosynthesis > plastidial fatty acid synthase (ptFAS) system > ketoacyl-ACP reductase (KAR)
Species: Gossypium hirsutum
Database: MapMan bin assignment (PLAZA 5.0)
Identifier: 5.1.4.4
Parent bin: Lipid metabolism > fatty acid biosynthesis > plastidial fatty acid synthase (ptFAS) system

Genes assigned to this bin (5):
Gohir.A03G128800 Gohir.A05G311300 Gohir.D02G152600 Gohir.D05G312200 Gohir.D12G151800
